Glycolysis in Sphingopyxis terrae NBRC 15098 203 1
Subsystem of EMBL GEMs Sphingopyxis terrae NBRC 15098 203 1, a genome-scale metabolic model of Sphingopyxis terrae NBRC 15098 203 1. It holds 3 reactions and 2 genes.
The model file names no subsystems; reactions are grouped by the subsystem or pathway that their identifiers have in BiGG, VMH, KEGG or MetaCyc, so a group may be only a fragment of its pathway.

reaction | equation | compartment | EC | gene rule | PMID
2DHGLCK: Dehydrogluconokinase | ATP + 2 H+ + 2-Dehydro-D-gluconate => ADP + 6-Phospho-2-dehydro-D-gluconate | cytosol | 2.7.1.13 | WP_062901354.1 | -
PGLCNDH: Phosphogluconate 2 dehydrogenase | NADPH + 6-Phospho-2-dehydro-D-gluconate <=> 6-Phospho-D-gluconate + 2 H+ + NADP+ | cytosol | 1.1.1.43 | WP_062902244.1 | -
GADktpp | FAD [cytosol] + D-Gluconate [periplasm] <=> FADH2 [cytosol] + 2-Dehydro-D-gluconate [periplasm] | several | 1.1.99.3 | - | -